Organism: Cyanidioschyzon merolae
Source: MapMan bin assignment (Mercator4 X4, Ensembl Plants 39)

Metal cation transporter (1):
- CYME_CMT466C (similar to transmembrane calcium/manganese transporter Ccc1p)

MapMan bin: Solute transport > carrier-mediated transport > VIT family
Identifier: 24.2.12
Parent bin: Solute transport > carrier-mediated transport
Child terms with annotated genes: Solute transport > carrier-mediated transport > VIT family > metal cation transporter (VIT-type) (1)
